Myo-inositol biosynthesis in Xylaria grammica

Class: Polyol metabolism. Proteins placed by automatic annotation (unreviewed entries).

Sub-pathway: myo-inositol from D-glucose 6-phosphate
Step 1 of 2: inositol-3-phosphate synthase (EC 5.5.1.4). Genes: EKO27_g6082 (A0A439D3Q2)
  D-glucose 6-phosphate = 1D-myo-inositol 3-phosphate [RHEA:10716]
Step 2 of 2: inositol-phosphate phosphatase (EC 3.1.3.25). Genes: EKO27_g5085 (A0A439D6K5)
  a myo-inositol phosphate + H2O = myo-inositol + phosphate [RHEA:24056]
